Organism: Pelotomaculum propionicicum. Proteins placed by automatic annotation (unreviewed entries).

Sub-pathway: CDP-diacylglycerol from sn-glycerol 3-phosphate
Step 3 of 3: phosphatidate cytidylyltransferase (EC 2.7.7.41). Genes: cdsA (Pmgp_02573, A0A4Y7RME8)
  a 1,2-diacyl-sn-glycero-3-phosphate + CTP + H(+) = a CDP-1,2-diacyl-sn-glycerol + diphosphate [RHEA:16229]

Pathway: CDP-diacylglycerol biosynthesis (phospholipid metabolism) in Pelotomaculum propionicicum.
